# RNA biosynthesis > transcriptional regulation > GRF-GIF transcription factor complex > cofactor component GIF

Organism: Lupinus albus
Source: MapMan bin assignment (PLAZA 5.0)

Genes assigned to this bin (7):
- Lalb_Chr04g0254231
- Lalb_Chr06g0168171
- Lalb_Chr10g0100811
- Lalb_Chr11g0067281
- Lalb_Chr17g0342941
- Lalb_Chr18g0044001
- Lalb_Chr21g0311081

Identifier: 15.5.50.2
Parent bin: RNA biosynthesis > transcriptional regulation > GRF-GIF transcription factor complex
